One subsystem of EMBL GEMs Blastococcus saxobsidens DD2, a genome-scale metabolic model of Blastococcus saxobsidens DD2: 47 reactions and 27 genes.
The model file names no subsystems; reactions are grouped by the subsystem or pathway that their identifiers have in BiGG, VMH, KEGG or MetaCyc, so a group may be only a fragment of its pathway.

- Butanoyl-CoA + FAD ⇌ Crotonoyl-CoA + FADH2 in the cytosol. Acyl-CoA dehydrogenase (butanoyl-CoA) (EC 1.3.99.3), encoded by WP_014374001.1 or WP_014374839.1 or WP_014374903.1 or WP_014375026.1 or WP_014376153.1 or WP_014376585.1 or WP_041775884.1.
- (S)-3-Hydroxybutanoyl-CoA ⇌ Crotonoyl-CoA + H2O in the cytosol. 3-hydroxyacyl-CoA dehydratase (3-hydroxybutanoyl-CoA) (EC 4.2.1.55), encoded by WP_014374905.1 or WP_014374986.1 or WP_014377178.1 or WP_014377309.1 or WP_083877990.1.
- FAD + Hexanoyl-CoA (n-C6:0CoA) ⇌ FADH2 + Trans-Hex-2-enoyl-CoA in the cytosol. Acyl-CoA dehydrogenase (hexanoyl-CoA) (EC 1.3.99.3), encoded by WP_014374001.1 or WP_014374839.1 or WP_014374903.1 or WP_014375026.1 or WP_014376153.1 or WP_014376585.1 or WP_041775884.1.
- (S)-3-Hydroxyhexanoyl-CoA ⇌ H2O + Trans-Hex-2-enoyl-CoA in the cytosol. 3-hydroxyacyl-CoA dehydratase (3-hydroxyhexanoyl-CoA) (EC 4.2.1.74), encoded by WP_014374905.1 or WP_014374986.1 or WP_014377178.1 or WP_014377309.1 or WP_083877990.1.
- FAD + Octanoyl-CoA (n-C8:0CoA) ⇌ FADH2 + Trans-Oct-2-enoyl-CoA in the cytosol. Acyl-CoA dehydrogenase (octanoyl-CoA) (EC 1.3.99.3), encoded by WP_014374001.1 or WP_014374903.1 or WP_014375026.1 or WP_014376153.1 or WP_014376585.1 or WP_041775884.1.
- (S)-3-Hydroxyoctanoyl-CoA ⇌ H2O + Trans-Oct-2-enoyl-CoA in the cytosol. 3-hydroxyacyl-CoA dehydratase (3-hydroxyoctanoyl-CoA) (EC 4.2.1.74), encoded by WP_014374905.1 or WP_014374986.1 or WP_014377178.1 or WP_014377309.1 or WP_083877990.1.
- Dodecanoyl-CoA (n-C12:0CoA) + FAD → Trans-Dodec-2-enoyl-CoA + FADH2 in the cytosol. Acyl-CoA dehydrogenase (dodecanoyl-CoA) (EC 1.3.99.3), encoded by WP_014374001.1 or WP_014374903.1 or WP_014375026.1 or WP_014376153.1 or WP_014376585.1 or WP_041775884.1.
- (S)-3-Hydroxydodecanoyl-CoA ⇌ Trans-Dodec-2-enoyl-CoA + H2O in the cytosol. 3-hydroxyacyl-CoA dehydratase (3-hydroxydodecanoyl-CoA) (EC 4.2.1.74), encoded by WP_014374905.1 or WP_014374986.1 or WP_014377178.1 or WP_014377309.1 or WP_083877990.1.
- FAD + Tetradecanoyl-CoA (n-C14:0CoA) ⇌ FADH2 + Trans-Tetradec-2-enoyl-CoA in the cytosol. Acyl-CoA dehydrogenase (tetradecanoyl-CoA) (EC 1.3.99.3), encoded by WP_014374001.1 or WP_014374903.1 or WP_014375026.1 or WP_014376153.1 or WP_014376585.1 or WP_041775884.1.
- Tetradecenoyl-CoA (n-C14:1CoA) ⇌ Trans-Tetradec-2-enoyl-CoA in the cytosol. 3-cis-2-trans-enoyl-CoA isomerase (EC 5.3.3.8), encoded by WP_014374905.1 or WP_014374986.1 or WP_014377178.1 or WP_014377309.1 or WP_014378605.1.
- (S)-3-Hydroxytetradecanoyl-CoA ⇌ H2O + Trans-Tetradec-2-enoyl-CoA in the cytosol. 3-hydroxyacyl-CoA dehydratase (3-hydroxytetradecanoyl-CoA) (EC 4.2.1.74), encoded by WP_014374905.1 or WP_014374986.1 or WP_014377178.1 or WP_014377309.1 or WP_083877990.1.
- FAD + Stearoyl-CoA (n-C18:0CoA) ⇌ FADH2 + Trans-Octadec-2-enoyl-CoA in the cytosol. Acyl-CoA dehydrogenase (octadecanoyl-CoA), encoded by WP_014374001.1 or WP_014374903.1 or WP_014375026.1 or WP_014376153.1 or WP_014376585.1 or WP_041775884.1.
- Octadecenoyl-CoA (n-C18:1CoA) ⇌ Trans-Octadec-2-enoyl-CoA in the cytosol. 3-cis-2-trans-enoyl-CoA isomerase (EC 5.3.3.8), encoded by WP_014374905.1 or WP_014374986.1 or WP_014377178.1 or WP_014377309.1 or WP_014378605.1.
- (S)-3-Hydroxyoctadecanoyl-CoA ⇌ H2O + Trans-Octadec-2-enoyl-CoA in the cytosol. 3-hydroxyacyl-CoA dehydratase (3-hydroxyoctadecanoyl-CoA) (EC 4.2.1.134), encoded by WP_014374905.1 or WP_014374986.1 or WP_014377178.1 or WP_014377309.1 or WP_083877990.1.
- Hexadecenoyl-CoA (n-C16:1CoA) ⇌ Trans-Hexadec-2-enoyl-CoA in the cytosol. 3-cis-2-trans-enoyl-CoA isomerase (EC 5.3.3.8), encoded by WP_014374905.1 or WP_014374986.1 or WP_014377178.1 or WP_014377309.1 or WP_014378605.1.
- FAD + Palmitoyl-CoA (n-C16:0CoA) ⇌ FADH2 + Trans-Hexadec-2-enoyl-CoA in the cytosol. Acyl-CoA dehydrogenase (hexadecanoyl-CoA) (EC 1.3.99.3), encoded by WP_014374001.1 or WP_014374903.1 or WP_014375026.1 or WP_014376153.1 or WP_014376585.1 or WP_041775884.1.
- (S)-3-Hydroxyhexadecanoyl-CoA ⇌ H2O + Trans-Hexadec-2-enoyl-CoA in the cytosol. 3-hydroxyacyl-CoA dehydratase (3-hydroxyhexadecanoyl-CoA) (EC 4.2.1.74), encoded by WP_014374905.1 or WP_014374986.1 or WP_014377178.1 or WP_014377309.1 or WP_083877990.1.
- 2 Acetyl-CoA ⇌ Acetoacetyl-CoA + CoA in the cytosol. Acetyl-CoA C-acetyltransferase (EC 2.3.1.9), encoded by WP_014374172.1 or WP_014374652.1 or WP_014376295.1 or WP_014377342.1 or WP_014377601.1 or WP_014378043.1 or WP_014378059.1.
- Acetoacetyl-CoA + H+ + NADH ⇌ (S)-3-Hydroxybutanoyl-CoA + NAD+ in the cytosol. 3-hydroxyacyl-CoA dehydrogenase (acetoacetyl-CoA) (EC 1.1.1.35), encoded by WP_014377177.1 or WP_014377609.1 or WP_083877990.1.
- (S)-3-Hydroxybutanoyl-CoA + NAD+ → Acetoacetyl-CoA + H+ + NADH in the cytosol. 3-hydroxyacyl-CoA dehydrogenase (acetoacetyl-CoA) (EC 1.1.1.35), encoded by WP_014377825.1 or WP_014378605.1 or WP_083877990.1.
- Acetoacetyl-CoA + CoA → 2 Acetyl-CoA in the cytosol. 3-ketoacyl-CoA thiolase (EC 2.3.1.9), encoded by WP_014374172.1 or WP_014374652.1.
- Acetyl-CoA + Butanoyl-CoA ⇌ 3-Oxohexanoyl-CoA + CoA in the cytosol. Acetyl-CoA C-acyltransferase (butanoyl-CoA) (r) (EC 2.3.1.9), encoded by WP_014374172.1 or WP_014374652.1 or WP_014377342.1.
- 3-Oxohexanoyl-CoA + H+ + NADH ⇌ (S)-3-Hydroxyhexanoyl-CoA + NAD+ in the cytosol. 3-hydroxyacyl-CoA dehydrogenase (3-oxohexanoyl-CoA) (EC 1.1.1.35), encoded by WP_014377177.1 or WP_014377609.1 or WP_083877990.1.
- (S)-3-Hydroxyhexanoyl-CoA + NAD+ → 3-Oxohexanoyl-CoA + H+ + NADH in the cytosol. 3-hydroxyacyl-CoA dehydrogenase (3-oxohexanoyl-CoA) (EC 1.1.1.35), encoded by WP_014377825.1 or WP_014378605.1 or WP_083877990.1.
- Acetyl-CoA + Hexanoyl-CoA (n-C6:0CoA) ⇌ 3-Oxooctanoyl-CoA + CoA in the cytosol. Acetyl-CoA C-acyltransferase (hexanoyl-CoA) (r) (EC 2.3.1.9), encoded by WP_014374172.1 or WP_014374652.1 or WP_014377342.1.
- 3-Oxooctanoyl-CoA + H+ + NADH ⇌ (S)-3-Hydroxyoctanoyl-CoA + NAD+ in the cytosol. 3-hydroxyacyl-CoA dehydrogenase (3-oxooctanoyl-CoA) (EC 1.1.1.35), encoded by WP_014377177.1 or WP_014377609.1 or WP_083877990.1.
- (S)-3-Hydroxyoctanoyl-CoA + NAD+ → 3-Oxooctanoyl-CoA + H+ + NADH in the cytosol. 3-hydroxyacyl-CoA dehydrogenase (3-oxooctanoyl-CoA) (EC 1.1.1.35), encoded by WP_014377825.1 or WP_014378605.1 or WP_083877990.1.
- Acetyl-CoA + Octanoyl-CoA (n-C8:0CoA) ⇌ 3-Oxodecanoyl-CoA + CoA in the cytosol. Acetyl-CoA C-acyltransferase (octanoyl-CoA) (r) (EC 2.3.1.9), encoded by WP_014374172.1 or WP_014374652.1 or WP_014377342.1.
- 3-Oxodecanoyl-CoA + H+ + NADH ⇌ (S)-3-Hydroxydecanoyl-CoA + NAD+ in the cytosol. 3-hydroxyacyl-CoA dehydrogenase (3-oxodecanoyl-CoA) (EC 1.1.1.35), encoded by WP_014377177.1 or WP_014377609.1 or WP_083877990.1.
- (S)-3-Hydroxydecanoyl-CoA ⇌ Trans-Dec-2-enoyl-CoA + H2O in the cytosol. 3-hydroxyacyl-CoA dehydratase (3-hydroxydecanoyl-CoA) (EC 4.2.1.74), encoded by WP_014374905.1 or WP_014374986.1 or WP_014377178.1 or WP_014377309.1 or WP_083877990.1.
- Decanoyl-CoA (n-C10:0CoA) + FAD ⇌ Trans-Dec-2-enoyl-CoA + FADH2 in the cytosol. Acyl-CoA dehydrogenase (decanoyl-CoA) (EC 1.3.99.3), encoded by WP_014374001.1 or WP_014374903.1 or WP_014375026.1 or WP_014376153.1 or WP_014376585.1 or WP_041775884.1.
- (S)-3-Hydroxydecanoyl-CoA + NAD+ → 3-Oxodecanoyl-CoA + H+ + NADH in the cytosol. 3-hydroxyacyl-CoA dehydrogenase (3-oxodecanoyl-CoA) (EC 1.1.1.35), encoded by WP_014377825.1 or WP_014378605.1 or WP_083877990.1.
- Acetyl-CoA + Dodecanoyl-CoA (n-C12:0CoA) ⇌ 3-Oxotetradecanoyl-CoA + CoA in the cytosol. Acetyl-CoA C-acyltransferase (dodecanoyl-CoA) (r) (EC 2.3.1.9), encoded by WP_014374172.1 or WP_014374652.1 or WP_014377342.1.
- 3-Oxotetradecanoyl-CoA + H+ + NADH ⇌ (S)-3-Hydroxytetradecanoyl-CoA + NAD+ in the cytosol. 3-hydroxyacyl-CoA dehydrogenase (3-oxotetradecanoyl-CoA) (EC 1.1.1.35), encoded by WP_014377177.1 or WP_014377609.1 or WP_083877990.1.
- (S)-3-Hydroxytetradecanoyl-CoA + NAD+ → 3-Oxotetradecanoyl-CoA + H+ + NADH in the cytosol. 3-hydroxyacyl-CoA dehydrogenase (3-oxotetradecanoyl-CoA) (EC 1.1.1.35), encoded by WP_014377825.1 or WP_014378605.1 or WP_083877990.1.
- Acetyl-CoA + Tetradecanoyl-CoA (n-C14:0CoA) ⇌ 3-Oxohexadecanoyl-CoA + CoA in the cytosol. Acetyl-CoA C-acyltransferase (tetradecanoyl-CoA) (r) (EC 2.3.1.9), encoded by WP_014374172.1 or WP_014374652.1 or WP_014377342.1.
- 3-Oxohexadecanoyl-CoA + H+ + NADH ⇌ (S)-3-Hydroxyhexadecanoyl-CoA + NAD+ in the cytosol. 3-hydroxyacyl-CoA dehydrogenase (3-oxohexadecanoyl-CoA) (EC 1.1.1.35), encoded by WP_014377177.1 or WP_014377609.1 or WP_083877990.1.
- (S)-3-Hydroxyhexadecanoyl-CoA + NAD+ → 3-Oxohexadecanoyl-CoA + H+ + NADH in the cytosol. 3-hydroxyacyl-CoA dehydrogenase (3-oxohexadecanoyl-CoA) (EC 1.1.1.35), encoded by WP_014377825.1 or WP_014378605.1 or WP_083877990.1.
- 3-Oxooctadecanoyl-CoA + CoA ⇌ Acetyl-CoA + Palmitoyl-CoA (n-C16:0CoA) in the cytosol. Acetyl-CoA acyltransferase (hexadecanoyl-CoA), (r), encoded by WP_014374172.1 or WP_014374652.1 or WP_014377342.1.
- Acetyl-CoA + ATP + Bicarbonate → ADP + H+ + Malonyl-CoA + Phosphate in the cytosol. Acetyl-CoA carboxylase (EC 6.4.1.2), encoded by WP_014377848.1 and WP_014378228.1.
- Acyl carrier protein + Malonyl-CoA ⇌ CoA + Malonyl-[acyl-carrier protein] in the cytosol. Malonyl-CoA-ACP transacylase (EC 2.3.1.86), encoded by WP_041775687.1.
- Acetyl-CoA + H+ + Malonyl-[acyl-carrier protein] → Acetoacetyl-ACP + CO2 + CoA in the cytosol. Beta-ketoacyl-ACP synthase (2) (EC 2.3.1.180), encoded by WP_014378354.1.
- 3-Oxododecanoyl-CoA + CoA → Acetyl-CoA + Decanoyl-CoA (n-C10:0CoA) in the cytosol. Acetyl-CoA C-acyltransferase (decanoyl-CoA) (r) (EC 2.3.1.9), encoded by WP_014374172.1 or WP_014374652.1 or WP_014377342.1.
- 3-Oxododecanoyl-CoA + H+ + NADH ⇌ (S)-3-Hydroxydodecanoyl-CoA + NAD+ in the cytosol. 3-hydroxyacyl-CoA dehydrogenase (3-oxododecanoyl-CoA) (EC 1.1.1.35), encoded by WP_014377177.1 or WP_014377609.1 or WP_083877990.1.
- (S)-3-Hydroxydodecanoyl-CoA + NAD+ → 3-Oxododecanoyl-CoA + H+ + NADH in the cytosol. 3-hydroxyacyl-CoA dehydrogenase (3-oxododecanoyl-CoA) (EC 1.1.1.35), encoded by WP_014377825.1 or WP_014378605.1 or WP_083877990.1.
- 3-Oxooctadecanoyl-CoA + H+ + NADH ⇌ (S)-3-Hydroxyoctadecanoyl-CoA + NAD+ in the cytosol. 3-hydroxyacyl-CoA dehydrogenase (3-oxooctadecanoyl-CoA), peroxisomal (EC 1.1.1.35), encoded by WP_014377177.1 or WP_014377609.1 or WP_083877990.1.
- (S)-3-Hydroxyoctadecanoyl-CoA + NAD+ → 3-Oxooctadecanoyl-CoA + H+ + NADH in the cytosol. 3-hydroxyacyl-CoA dehydrogenase (3-oxooctadecanoyl-CoA) (EC 1.1.1.35), encoded by WP_014378605.1 or WP_083877990.1.

Subsystem: Membrane Lipid Metabolism